AGORA2 Treponema denticola H 22: Arginine and proline metabolism
Organism: Treponema denticola H 22
9 reactions and 6 genes.

- 5-Deoxyadenosine + H2O -> 5-deoxyribose + Adenine in the cytosol. 5-deoxyadenosine nuclosidase, no gene assigned.
- S-Adenosyl-L-methionine + H+ -> S-Adenosylmethioninamine + CO2 in the cytosol. Adenosylmethionine Decarboxylase (EC 4.1.1.50), no gene assigned.
- L-arginine + H2O -> L-citrulline + Ammonium in the cytosol. Arginine deiminase (EC 3.5.3.6), encoded by HMPREF9726_RS09440.
- ATP + CO2 + Ammonium <-> ADP + Carbamoyl phosphate + 2 H+ in the cytosol. Carbamate kinase (EC 2.7.2.2), encoded by HMPREF9726_RS05900.
- 5-Methylthioadenosine + H2O -> 5-Methylthio-D-ribose + Adenine in the cytosol. methylthioadenosine nucleosidase (EC 3.2.2.16), encoded by HMPREF9726_RS07785 and HMPREF9726_RS07785.
- 5-Methylthio-D-ribose + ATP -> 5-Methylthio-5-deoxy-D-ribose 1-phosphate + ADP + H+ in the cytosol. 5-methylthioribose kinase (EC 2.7.1.100), encoded by HMPREF9726_RS10650.
- 5-Methylthio-5-deoxy-D-ribose 1-phosphate <-> 5-Methylthio-5-deoxy-D-ribulose 1-phosphate in the cytosol. 5-Methylthioribose-1-Phosphate Isomerase (EC 5.3.1.23), encoded by HMPREF9726_RS02260.
- Ornithine -> Ammonium + L-proline in the cytosol. ornithine cyclodeaminase (EC 4.3.1.12), encoded by HMPREF9726_RS07160.
- 2-Oxoglutarate + Ornithine -> L-Glutamate 5-semialdehyde + L-glutamate in the cytosol. ornithine transaminase (EC 2.6.1.13), no gene assigned.